A KEGG organism pathway
Organism: Thiomicrospira cyclica (Prokaryotes > Bacteria > other Gammaproteobacteria > Thiomicrospira)
Derived from the reference map by orthology, which does not show that the pathway is active here.

[Reactions]
- 4-Hydroxy-2-oxopentanoate => Acetaldehyde. Acetaldehyde + Pyruvate <=> 4-Hydroxy-2-oxopentanoate (R00750, EC 4.1.3.39). Catalysed by 4-hydroxy 2-oxovalerate aldolase: Thicy_0923.
- Phenylpyruvate <=> L-Phenylalanine. L-Phenylalanine + 2-Oxoglutarate <=> Phenylpyruvate + L-Glutamate (R00694, EC 2.6.1.1, 2.6.1.9). Catalysed by aspartate aminotransferase: Thicy_1437; histidinol-phosphate aminotransferase: Thicy_0480, Thicy_0817.
- D-Phenylalanine <=> Phenylpyruvate. D-Phenylalanine + 2-Oxoglutarate <=> Phenylpyruvate + D-Glutamate (R01582, EC 2.6.1.21). Catalysed by D-alanine transaminase: Thicy_1257.
- L-Phenylalanine => 2-Phenylacetamide. L-Phenylalanine + Oxygen <=> 2-Phenylacetamide + CO2 (R00698, EC 1.11.1.21). Catalysed by catalase-peroxidase: Thicy_0354.

The pathway described above: Phenylalanine metabolism - Thiomicrospira cyclica
KEGG pathway tcy00360
Class: Metabolism > Amino acid metabolism
